# RNA degradation - Streptomyces vinaceus
KEGG pathway svn03018
Organism: Streptomyces vinaceus (Prokaryotes > Bacteria > Actinomycetota > Streptomyces)
The steps and any description are KEGG's general ones. This genome's genes are matched to them by orthology.
Class: Genetic Information Processing > Folding, sorting and degradation

[Genes]
  CP980_22275: ribonuclease E/G [K08300; EC 3.1.26.12]
  CP980_20265: phosphopyruvate hydratase [K01689; EC 4.2.1.11]
  CP980_08945: polyribonucleotide nucleotidyltransferase [K00962; EC 2.7.7.8]
  recQ (CP980_06575): DNA helicase RecQ [K03654; EC 5.6.2.4]
  CP980_08530: RecQ family ATP-dependent DNA helicase [K03654; EC 5.6.2.4]
  CP980_10720: transcription termination factor Rho [K03628]
  CP980_08905: ribonuclease J [K12574; EC 3.1.-.-]
  dnaK (CP980_04940): molecular chaperone DnaK [K04043]
  dnaK (CP980_16160): molecular chaperone DnaK [K04043]
  groL (CP980_13560): chaperonin GroEL [K04077; EC 5.6.1.7]
  groL (CP980_18685): chaperonin GroEL [K04077; EC 5.6.1.7]
  CP980_18255: RNA degradosome polyphosphate kinase [K00937; EC 2.7.4.1]
  ppk2 (CP980_04570): polyphosphate kinase 2 [K22468; EC 2.7.4.34]
  CP980_17020: CCA tRNA nucleotidyltransferase [K00974; EC 2.7.7.72, 3.1.3.-, 3.1.4.-]
